EMBL GEMs Nocardiopsis alkaliphila YIM 80379: Fatty Acid Degradation
Organism: Nocardiopsis alkaliphila YIM 80379
3 reactions and 5 genes.
The model file names no subsystems; reactions are grouped by the subsystem or pathway that their identifiers have in BiGG, VMH, KEGG or MetaCyc, so a group may be only a fragment of its pathway.

reaction | equation | compartment | EC | gene rule | PMID
Acyl-CoA dehydrogenase (butanoyl-CoA) | Crotonoyl-CoA + H+ + Nicotinamide adenine dinucleotide - reduced → Butanoyl-CoA + Nicotinamide adenine dinucleotide | cytosol | 1.3.99.2 | WP_017603684.1 or WP_017605918.1 | -
Acyl-CoA dehydrogenase (hexanoyl-CoA) | H+ + Trans-Hex-2-enoyl-CoA + Nicotinamide adenine dinucleotide - reduced → Hexanoyl-CoA (n-C6:0CoA) + Nicotinamide adenine dinucleotide | cytosol | 1.3.1.44 | WP_017603684.1 or WP_017605918.1 | -
Fatty acid  CoA ligase  tetradecanoate | ATP + Coenzyme A + Tetradecanoate (n-C14:0) → AMP + Diphosphate + Tetradecanoyl-CoA (n-C14:0CoA) | cytosol | - | WP_017603266.1 or WP_017606105.1 or WP_017606184.1 | -

Genes: WP_017603684.1, WP_017605918.1, WP_017603266.1, WP_017606105.1, WP_017606184.1